Organism: Acidihalobacter aeolianus. Proteins placed by automatic annotation (unreviewed entries).

Member: S-methyl-5'-thioinosine phosphorylase (EC 2.4.2.44). Genes: BJI67_08290 (A0A1D8K7Y5)
  S-methyl-5'-thioinosine + phosphate = 5-(methylsulfanyl)-alpha-D-ribose 1-phosphate + hypoxanthine [RHEA:30643]

Pathway: purine nucleoside salvage (purine metabolism) in Acidihalobacter aeolianus.
